Organism: Beta vulgaris subsp. vulgaris
Source: MapMan bin assignment (MapMan store resource 534)

Genes assigned to this bin (1):
- bv7_175400_djgy

MapMan bin: Lipid metabolism > fatty acid metabolism > mitochondrial fatty acid synthase (mtFAS) system > enoyl-ACP reductase (mtER)
Identifier: 5.1.5.7
Parent bin: Lipid metabolism > fatty acid metabolism > mitochondrial fatty acid synthase (mtFAS) system
